# Nutrient uptake > copper uptake > regulation > bHLH-Ib iron/copper homeostasis regulator

Organism: Arabidopsis thaliana
Source: MapMan bin assignment (Mercator4 X4, Ensembl Plants 39)

Genes assigned to this bin (5):
- bHLH39 (basic helix-loop-helix (bHLH) DNA-binding superfamily protein)
- AT1G71200 (basic helix-loop-helix (bHLH) DNA-binding superfamily protein)
- bHLH38 (basic helix-loop-helix (bHLH) DNA-binding superfamily protein)
- BHLH100 (basic helix-loop-helix protein 100)
- BHLH101 (basic helix-loop-helix (bHLH) DNA-binding superfamily protein)

Identifier: 25.5.1.3
Parent bin: Nutrient uptake > copper uptake > regulation
